Alpha-ribazole biosynthesis in Domibacillus mangrovi

Class: Nucleoside biosynthesis. Proteins placed by automatic annotation (unreviewed entries).

Sub-pathway: alpha-ribazole from 5,6-dimethylbenzimidazole
Step 1 of 2: nicotinate-nucleotide--dimethylbenzimidazole phosphoribosyltransferase (EC 2.4.2.21). Genes: cobT (BLL40_08680, A0A1Q5P3J0)
  5,6-dimethylbenzimidazole + nicotinate beta-D-ribonucleotide = alpha-ribazole 5'-phosphate + nicotinate + H(+) [RHEA:11196]
